Lysine degradation in Pandoraea pulmonicola
Subsystem of 93221.13 (emmamglass/ProbioticsAndWomensHealth), a genome-scale metabolic model of Pandoraea pulmonicola. It holds 8 reactions and 10 genes.
The model file names no subsystems; reactions are grouped by the subsystem or pathway that their identifiers have in BiGG, VMH, KEGG or MetaCyc, so a group may be only a fragment of its pathway.
The model names genes by KEGG entries, such as ppul:RO07_01290. These are probably homologs, not this organism's own genes.

1. glutarate-semialdehyde:NAD+ oxidoreductase, EC 1.2.1.20
   5-Oxopentanoate + H2O + NAD <=> Glutarate + NADH + 2 H+  (cytosol)
   Genes: ppul:RO07_01290 or ppul:RO07_14575 or ppul:RO07_03925

2. 4-Trimethylammoniobutanoate,2-oxoglutarate:oxygen oxidoreductase (3-hydroxylating), EC 1.14.11.1
   gamma-butyrobetaine + O2 + 2-Oxoglutarate => D-Carnitine + CO2 + Succinate  (cytosol)
   Genes: hoh:Hoch_4369 or kal:KALB_3391

3. D-Lysine:2-oxocarboxylate aminotransferase, EC 2.6.1.21
   D-Lysine + 2-Oxo acid <=> 2-Oxo-6-aminocaproate + D-Amino acid  (cytosol)
   Genes: ppul:RO07_10760

4. Crotonyl-Coa Reductase (Nad+), EC 1.3.1.44, 1.3.8.1
   NAD + Butyryl-CoA <=> NADH + H+ + Crotonyl-CoA  (cytosol)
   Genes: ppul:RO07_01555

5. L-lysine 6-monooxygenase (NADPH), EC 1.14.13.59
   NADPH + O2 + L-Lysine => H2O + NADP + N6-Hydroxy-L-lysine  (cytosol)
   Genes: jeo:JMA_14450

6. Acetyl-CoA:N6-hydroxy-L-lysine 6-acetyltransferase, EC 2.3.1.102
   N6-Hydroxy-L-lysine + Acetyl-CoA => N6-Acetyl-N6-hydroxylysine + CoA  (cytosol)
   Genes: ppul:RO07_24040

7. L-Pipecolate:NAD+ 2-oxidoreductase, EC 1.5.1.1, 1.5.1.21
   L-Pipecolate + NAD <=> delta1-Piperideine-2-carboxylate + NADH + H+  (cytosol)
   Genes: ppul:RO07_08380

8. L-Pipecolate:NADP+ 2-oxidoreductase, EC 1.5.1.1, 1.5.1.21
   NADP + L-Pipecolate <=> NADPH + H+ + delta1-Piperideine-2-carboxylate  (cytosol)
   Genes: ppul:RO07_08380